Metabolic network rhea_PLAF7 of Plasmodium falciparum (isolate 3D7): one group of reactions.

- glycerol [generic compartment 1] <=> glycerol [generic compartment 2]. Genes: AQP
- histamine [generic compartment 1] <=> histamine [generic compartment 2]. Genes: CRT
- L-histidine [generic compartment 1] <=> L-histidine [generic compartment 2]. Genes: CRT
- K(+) [generic compartment 1] <=> K(+) [generic compartment 2]. Genes: K1
- H(+) (translocated) [generic compartment 1] + (S)-lactate [generic compartment 1] <=> H(+) (translocated) [generic compartment 2] + (S)-lactate [generic compartment 2]. Genes: FNT_PLAF7
- NH4(+) [generic compartment 1] <=> NH4(+) [generic compartment 2]. Genes: AQP
- H(+) (translocated) [generic compartment 1] + pyruvate [generic compartment 1] <=> H(+) (translocated) [generic compartment 2] + pyruvate [generic compartment 2]. Genes: FNT_PLAF7
- spermidine [generic compartment 1] <=> spermidine [generic compartment 2]. Genes: CRT
- thymidine [generic compartment 1] <=> thymidine [generic compartment 2]. Genes: NT1
- xanthine [generic compartment 1] <=> xanthine [generic compartment 2]. Genes: NT1
- D-xylose [generic compartment 1] <=> D-xylose [generic compartment 2]. Genes: HT1
- Zn(2+) [generic compartment 1] <=> Zn(2+) [generic compartment 2]. Genes: ZIP1
- methylamine [generic compartment 1] <=> methylamine [generic compartment 2]. Genes: AQP
- D-mannose [generic compartment 1] <=> D-mannose [generic compartment 2]. Genes: HT1
- urea [generic compartment 1] <=> urea [generic compartment 2]. Genes: AQP
- D-fructose [generic compartment 1] <=> D-fructose [generic compartment 2]. Genes: HT1
- a 1,2-diacyl-sn-glycero-3-phosphoethanolamine [generic compartment 1] <=> a 1,2-diacyl-sn-glycero-3-phosphoethanolamine [generic compartment 2]. Genes: PLSCR
- guanosine [generic compartment 1] <=> guanosine [generic compartment 2]. Genes: NT1
- inosine [generic compartment 1] <=> inosine [generic compartment 2]. Genes: NT1
- uridine [generic compartment 1] <=> uridine [generic compartment 2]. Genes: NT1
- adenosine [generic compartment 1] <=> adenosine [generic compartment 2]. Genes: NT1
- D-galactose [generic compartment 1] <=> D-galactose [generic compartment 2]. Genes: HT1
- guanine [generic compartment 1] <=> guanine [generic compartment 2]. Genes: NT1
- hypoxanthine [generic compartment 1] <=> hypoxanthine [generic compartment 2]. Genes: NT1
- beta-D-glucosamine [generic compartment 1] <=> beta-D-glucosamine [generic compartment 2]. Genes: HT1
- thymine [generic compartment 1] <=> thymine [generic compartment 2]. Genes: NT1
- uracil [generic compartment 1] <=> uracil [generic compartment 2]. Genes: NT1
- L-lysine [generic compartment 1] <=> L-lysine [generic compartment 2]. Genes: CRT
- D-glucose [generic compartment 1] <=> D-glucose [generic compartment 2]. Genes: HT1
- H(+) (translocated) [generic compartment 1] + acetate [generic compartment 1] <=> H(+) (translocated) [generic compartment 2] + acetate [generic compartment 2]. Genes: FNT_PLAF7
- adenine [generic compartment 1] <=> adenine [generic compartment 2]. Genes: NT1
- L-arginine [generic compartment 1] <=> L-arginine [generic compartment 2]. Genes: CRT
- cytosine [generic compartment 1] <=> cytosine [generic compartment 2]. Genes: NT1
- H2O [generic compartment 1] <=> H2O [generic compartment 2]. Genes: AQP
- Fe(2+) [generic compartment 1] <=> Fe(2+) [generic compartment 2]. Genes: VIT or ZIP1
- formamide [generic compartment 1] <=> formamide [generic compartment 2]. Genes: AQP
- H(+) (translocated) [generic compartment 1] + formate [generic compartment 1] <=> H(+) (translocated) [generic compartment 2] + formate [generic compartment 2]. Genes: FNT_PLAF7

Group: transport reactions
